L-valine degradation in Tricholaema leucomelas

Class: Amino-acid degradation. Proteins placed by automatic annotation (unreviewed entries).

Member: 3-hydroxyisobutyryl-CoA hydrolase (EC 3.1.2.4). Genes: Hibch (TRILEU_R07073, A0A852IHC6)
  3-hydroxy-2-methylpropanoyl-CoA + H2O = 3-hydroxy-2-methylpropanoate + CoA + H(+) [RHEA:20888]
